# Nicotinate and nicotinamide metabolism - Qipengyuania flava
KEGG pathway efv00760
Organism: Qipengyuania flava (Prokaryotes > Bacteria > Alphaproteobacteria > Qipengyuania)
Genes are placed on KEGG's reference pathway by orthology. The organism may not use every step.
Class: Metabolism > Metabolism of cofactors and vitamins

[NAD biosynthesis, aspartate => quinolinate => NAD (module M00115, complete in this genome)]
1) L-Aspartate => Iminoaspartate. L-Aspartate + Oxygen <=> Iminoaspartate + Hydrogen peroxide (R00481, EC 1.4.3.16). Catalysed by L-aspartate oxidase: CHH26_15480.
2) Iminoaspartate => Quinolinate. Quinolinate + 2 H2O + Orthophosphate <=> Iminoaspartate + Glycerone phosphate (R04292, EC 2.5.1.72). Catalysed by quinolinate synthase: CHH26_13285.
3) Quinolinate => Nicotinate D-ribonucleotide. Nicotinate D-ribonucleotide + Diphosphate + CO2 <=> Quinolinate + 5-Phospho-alpha-D-ribose 1-diphosphate (R03348, EC 2.4.2.19). Catalysed by nicotinate-nucleotide pyrophosphorylase (carboxylating): nadC (CHH26_00770).
4) Nicotinate D-ribonucleotide <=> Deamino-NAD+. ATP + Nicotinate D-ribonucleotide <=> Diphosphate + Deamino-NAD+ (R03005, EC 2.7.7.18). Catalysed by nicotinate-nucleotide adenylyltransferase: CHH26_01300.
5) Deamino-NAD+ => NAD+. ATP + Deamino-NAD+ + L-Glutamine + H2O <=> AMP + Diphosphate + NAD+ + L-Glutamate (R00257, EC 6.3.5.1). Catalysed by NAD+ synthase (glutamine-hydrolysing): CHH26_09755.

[Further reactions]
  Succinate semialdehyde => Succinate. Succinate semialdehyde + NAD+ + H2O <=> Succinate + NADH + H+ (R00713, EC 1.2.1.16). Catalysed by succinate-semialdehyde dehydrogenase / glutarate-semialdehyde dehydrogenase: CHH26_09925.
  Succinate semialdehyde => Succinate. Succinate semialdehyde + NADP+ + H2O <=> Succinate + NADPH + H+ (R00714, EC 1.2.1.16, 1.2.1.79). Catalysed by succinate-semialdehyde dehydrogenase / glutarate-semialdehyde dehydrogenase: CHH26_09925.
  Nicotinate D-ribonucleotide => Nicotinate D-ribonucleoside. Nicotinate D-ribonucleotide + H2O <=> Nicotinate D-ribonucleoside + Orthophosphate (R03346, EC 3.1.3.5). Catalysed by 5'/3'-nucleotidase: CHH26_13180.
  Deamino-NAD+ => Nicotinate D-ribonucleotide. Deamino-NAD+ + H2O <=> AMP + Nicotinate D-ribonucleotide (R03004, EC 3.6.1.22, 3.6.1.9). Catalysed by NAD+ diphosphatase: CHH26_05775; nucleoside triphosphate diphosphatase: CHH26_08195.
  NAD+ => Nicotinamide D-ribonucleotide. NAD+ + H2O <=> AMP + Nicotinamide D-ribonucleotide (R00103, EC 3.6.1.22, 3.6.1.9). Catalysed by NAD+ diphosphatase: CHH26_05775; nucleoside triphosphate diphosphatase: CHH26_08195.
  Nicotinamide D-ribonucleotide <=> NAD+. ATP + Nicotinamide D-ribonucleotide <=> Diphosphate + NAD+ (R00137, EC 2.7.7.18). Catalysed by nicotinate-nucleotide adenylyltransferase: CHH26_01300.
  NAD+ => NADP+. ATP + NAD+ <=> ADP + NADP+ (R00104, EC 2.7.1.23). Catalysed by NAD+ kinase: CHH26_09420.
  NAD+ => Nicotinamide. NAD+ + Histone N6-acetyl-L-lysine + H2O <=> Nicotinamide + Histone-L-lysine + O-Acetyl-ADP-ribose + H+ (R10633, EC 2.3.1.286). Catalysed by NAD-dependent protein deacetylase/lipoamidase: CHH26_03455.
  NAD+ => Nicotinamide. NAD+ + Protein N6-acetyl-L-lysine + H2O <=> Nicotinamide + Protein lysine + O-Acetyl-ADP-ribose + H+ (R10634, EC 2.3.1.286). Catalysed by NAD-dependent protein deacetylase/lipoamidase: CHH26_03455.
  NAD+ <=> NADP+. NADPH + NAD+ + H+ <=> NADP+ + NADH + H+ (R13176, EC 7.1.1.1). Catalysed by proton-translocating NAD(P)+ transhydrogenase subunit alpha: CHH26_11745, CHH26_11750; proton-translocating NAD(P)+ transhydrogenase subunit beta: CHH26_11740.
  Nicotinamide D-ribonucleotide => Nicotinate D-ribonucleotide. Nicotinamide D-ribonucleotide + H2O <=> Nicotinate D-ribonucleotide + Ammonia (R02322, EC 3.5.1.42). Catalysed by nicotinamide-nucleotide amidase: CHH26_08145, CHH26_05600, CHH26_07320.
  Nicotinamide D-ribonucleotide => Nicotinamide-beta-riboside. Nicotinamide D-ribonucleotide + H2O <=> Nicotinamide-beta-riboside + Orthophosphate (R02323, EC 3.1.3.5). Catalysed by 5'/3'-nucleotidase: CHH26_13180.

[Compounds on the reference map, across all species]
NAD+; NADP+; Pyruvate; Succinate; L-Aspartate; Glycerone phosphate; Fumarate; Nicotinamide; Propanoate; Succinate semialdehyde; Nicotinate; 4-Aminobutanoate; Nicotinamide D-ribonucleotide; Nicotine; Deamino-NAD+; 2,3-Dimethylmaleate; 6-Hydroxynicotinate; (S)-6-Hydroxynicotine; 2,5-Dihydroxypyridine; Nicotinate D-ribonucleotide; 6-Hydroxypseudooxynicotine; Maleic acid; Maleamate; Methylitaconate; 1-Methylnicotinamide; 2-Methyleneglutarate; (R)-6-Hydroxynicotine; 2,6-Dihydroxypyridine; Nicotinamide-beta-riboside; 2,3,6-Trihydroxypyridine; (2R,3S)-2,3-Dimethylmalate; Quinolinate; 6-Oxo-1,4,5,6-tetrahydronicotinate; Nicotinurate; Iminoaspartate; Nicotinate D-ribonucleoside; N1-Methyl-2-pyridone-5-carboxamide; N1-Methyl-4-pyridone-5-carboxamide; 1-Methylpyrrolinium; 2,6-Dihydroxynicotinate; 2,6-Dihydroxypseudooxynicotine; 4-Methylaminobutyrate; 2,6-Dihydroxy-N-methylmyosmine; Blue pigment; 2-Formylglutarate; (R)-Nicotine; (S)-2-(Hydroxymethyl)glutarate; N-Formylmaleamic acid; 4-Oxo-1-(3-pyridyl)-1-butanone; 3-Succinoylpyridine; 6-Hydroxy-3-succinoylpyridine; Pseudooxynicotine; 3,3'-Bipyridine-2,2',5,5',6,6'-hexol; 5-(N-Methyl-4,5-dihydro-1H-pyrrol-2-yl)pyridin-2-ol; N-Methylmyosmine

[Modules complete in this genome]
  NAD biosynthesis, aspartate => quinolinate => NAD (M00115)

[Related pathways]
  Citrate cycle (TCA cycle); Alanine, aspartate and glutamate metabolism; Tryptophan metabolism; Pyruvate metabolism; C5-Branched dibasic acid metabolism
